Pathway: Ribosome - Mycobacterium marinum M
KEGG pathway mmi03010
Organism: Mycobacterium marinum M (Prokaryotes > Bacteria > Actinomycetota > Mycobacterium)
Projected from a reference pathway through KEGG orthologs, so not all of it need apply to this organism.
Class: Genetic Information Processing > Translation

Genes:
rrs (MMAR_5519): 16S ribosomal RNA [K01977]
rrl (MMAR_5518): 23S ribosomal RNA [K01980]
rrf (MMAR_5517): 5S ribosomal RNA [K01985]
rpsA (MMAR_2433): ribosomal protein S1 RpsA [K02945]
rpsB (MMAR_1819): 30S ribosomal protein S2 RpsB [K02967]
rpsC (MMAR_1037): 30S ribosomal protein S3, RpsC [K02982]
rpsD (MMAR_1089): 30S ribosomal protein S4, RpsD [K02986]
rpsE (MMAR_1052): 30S ribosomal protein S5, RpsE [K02988]
rpsF (MMAR_0072): 30S ribosomal protein S6 RpsF [K02990]
rpsG (MMAR_1012): 30S ribosomal protein S7, RpsG [K02992]
rpsH (MMAR_1049): 30S ribosomal protein S8, RpsH [K02994]
rpsI (MMAR_1107): ribosomal protein S9, RpsI [K02996]
rpsJ (MMAR_1030): 30S ribosomal protein S10, RpsJ [K02946]
rpsK (MMAR_1088): 30S ribosomal protein S11, RpsK [K02948]
rpsL (MMAR_1011): 30S ribosomal protein S12, RpsL [K02950]
rpsM (MMAR_1087): 30S ribosomal protein S13, RpsM [K02952]
rpsN2 (MMAR_0290): ribosomal protein S14 RpsN2 [K02954]
rpsN (MMAR_1048): 30S ribosomal protein S14, RpsN [K02954]
rpsO (MMAR_1922): 30S ribosomal protein S15 RpsO [K02956]
rpsP (MMAR_1799): 30S ribosomal protein S16 RpsP [K02959]
rpsQ (MMAR_1040): 30S ribosomal protein S17, RpsQ [K02961]
rpsR1 (MMAR_0074): 30S ribosomal protein S18-1 RpsR1 [K02963]
rpsR2 (MMAR_0289): ribosomal protein S18 RpsR2 [K02963]
rpsS (MMAR_1035): 50S ribosomal protein S19, RpsS [K02965]
rpsT (MMAR_3733): 30S ribosomal protein S20 RpsT [K02968]
rplA (MMAR_0974): 50S ribosomal protein L1, RplA [K02863]
rplB (MMAR_1034): 50S ribosomal protein L2, RplB [K02886]
rplC (MMAR_1031): 50S ribosomal protein L3 RplC [K02906]
rplD (MMAR_1032): 50S ribosomal protein L4, RplD [K02926]
rplE (MMAR_1047): 50S ribosomal protein L5, RplE [K02931]
rplF (MMAR_1050): 50S ribosomal protein L6, RplF [K02933]
rplI (MMAR_0075): 50S ribosomal protein L9 RplI [K02939]
rplJ (MMAR_0990): 50S ribosomal protein L10, RplJ [K02864]
rplK (MMAR_0973): 50S ribosomal protein L11, RplK [K02867]
rplL (MMAR_0991): 50S ribosomal protein L7/L12, RplL [K02935]
rplM (MMAR_1106): 50S ribosomal protein L13, RplM [K02871]
rplN (MMAR_1045): 50S ribosomal protein L14, RplN [K02874]
rplO (MMAR_1054): 50S ribosomal protein L15, RplO [K02876]
rplP (MMAR_1038): 50S ribosomal protein L16, RplP [K02878]
rplQ (MMAR_1091): 50S ribosomal protein L17, RplQ [K02879]
rplR (MMAR_1051): 50S ribosomal protein L18, RplR [K02881]
rplS (MMAR_1804): 50S ribosomal protein L19 RplS [K02884]
rplT (MMAR_2450): 50S ribosomal protein L20 RplT [K02887]
rplU (MMAR_3767): 50S ribosomal protein L21 RplU [K02888]
rplV (MMAR_1036): 50S ribosomal protein L22, RplV [K02890]
rplW (MMAR_1033): 50S ribosomal protein L23, RplW [K02892]
rplX (MMAR_1046): 50S ribosomal protein L24, RplX [K02895]
rplY (MMAR_4472): 50S ribosomal protein L25 RplY [K02897]
rpmA (MMAR_3766): 50S ribosomal protein L27 RpmA [K02899]
rpmB2 (MMAR_0292): 50S ribosomal protein L28 RpmB2 [K02902]
rpmB2_1 (MMAR_1740): 50S ribosomal protein L28 RpmB2_1 [K02902]
rpmC (MMAR_1039): 50S ribosomal protein L29, RpmC [K02904]
rpmD (MMAR_1053): 50S ribosomal protein L30, RpmD [K02907]
rpmE_1 (MMAR_0294): 50S ribosomal protein L31 RpmE_1 [K02909]
rpmE (MMAR_4099): 50S ribosomal protein L31 RpmE [K02909]
rpmF (MMAR_4530): 50S ribosomal protein L32 RpmF [K02911]
rpmG1 (MMAR_0291): ribosomal protein L33 RpmG1 [K02913]
rpmG2 (MMAR_0967): 50S ribosomal protein L33 type 2, RpmG2 [K02913]
rpmH (MMAR_5568): 50S ribosomal protein L34 RpmH [K02914]
rpmL (MMAR_2449): 50S ribosomal protein L35, RpmL [K02916]
rpmJ (MMAR_1086): 50S ribosomal protein L36 RpmJ [K02919]
